Organism: Paenirhizobium selenitireducens ATCC BAA-1503. Proteins placed by automatic annotation (unreviewed entries).

Member: acyl phosphate:glycerol-3-phosphate acyltransferase (EC 2.3.1.275). Genes: plsY (RHIZ70_4045, A0A376AKY6)
  an acyl phosphate + sn-glycerol 3-phosphate = a 1-acyl-sn-glycero-3-phosphate + phosphate [RHEA:34075]
Member: phosphate acyltransferase (EC 2.3.1.274). Genes: plsX (RHIZ70_3956, A0A376AKA5)
  a fatty acyl-[ACP] + phosphate = an acyl phosphate + holo-[ACP] [RHEA:42292]

Pathway: phospholipid metabolism (lipid metabolism) in Paenirhizobium selenitireducens ATCC BAA-1503.
